Bacterial chemotaxis - Cobetia amphilecti
KEGG pathway camh02030
Organism: Cobetia amphilecti (Prokaryotes > Bacteria > other Gammaproteobacteria > Cobetia)
Projected from a reference pathway through KEGG orthologs, so not all of it need apply to this organism.
Class: Cellular Processes > Cell motility

Interactions and regulation (reference wiring, genes placed by orthology):
- Key: -> activation, -| inhibition, => induced expression, =| repressed expression, --- binding, -+- dissociation, ..> indirect effect, -/- lost interaction, ... state change.
- D-Ribose -> rbsB

Genes:
- LCW13_08305: Cache 3/Cache 2 fusion domain-containing protein [K03406]
- LCW13_08310: Cache 3/Cache 2 fusion domain-containing protein [K03406]
- LCW13_00310: methyl-accepting chemotaxis protein [K03406]
- rbsB (LCW13_09250): ribose ABC transporter substrate-binding protein RbsB [K10439]
